# Monobactam biosynthesis - Noviherbaspirillum sp. UKPF54
KEGG pathway nok00261
Organism: Noviherbaspirillum sp. UKPF54 (Prokaryotes > Bacteria > Betaproteobacteria > Noviherbaspirillum)
Projected from a reference pathway through KEGG orthologs, so not all of it need apply to this organism.
Class: Metabolism > Biosynthesis of other secondary metabolites

Monobactams are beta-lactam antibiotics containing a monocyclic beta-lactam nucleus, which is structurally different from penicillin and cephalosporin core structures with another fused ring. This diagram shows biosynthesis of nocardicin A, a naturally occurring monobactam, via the pentapeptide formed by condensation of L-4-hydroxyphenylglycine (L-pHPG), L-arginine and L-serine. Other naturally occurring monobactams are also shown but the biosynthetic pathway is not yet fully characterized. Sulfazecin and other 3-aminomonobactamic acid derivatives are derived from serine or threonine, and tabtoxinine-beta-lactam is a phytotoxin. Aztreonam, a synthetic monobactam originally isolated as SQ 26,180 from Chromobacterium violaceum, is the first clinically used monobactam.

## Reactions
* L-Aspartate => 4-Phospho-L-aspartate. ATP + L-Aspartate <=> ADP + 4-Phospho-L-aspartate (R00480, EC 2.7.2.4). Catalysed by aspartate kinase: FAY22_09485.
* Sulfate => Adenylyl sulfate. ATP + Sulfate <=> Diphosphate + Adenylyl sulfate (R00529, EC 2.7.7.4). Catalysed by sulfate adenylyltransferase subunit 1: FAY22_11095; sulfate adenylyltransferase subunit 2: cysD (FAY22_11090).
* Pyruvate + L-Aspartate 4-semialdehyde => (2S,4S)-4-Hydroxy-2,3,4,5-tetrahydrodipicolinate. L-Aspartate 4-semialdehyde + Pyruvate <=> (2S,4S)-4-Hydroxy-2,3,4,5-tetrahydrodipicolinate + H2O (R10147, EC 4.3.3.7). Catalysed by 4-hydroxy-tetrahydrodipicolinate synthase: FAY22_21620, FAY22_05190.
* (2S,4S)-4-Hydroxy-2,3,4,5-tetrahydrodipicolinate => 2,3,4,5-Tetrahydrodipicolinate. 2,3,4,5-Tetrahydrodipicolinate + NAD+ + H2O <=> (2S,4S)-4-Hydroxy-2,3,4,5-tetrahydrodipicolinate + NADH + H+ (R04198, EC 1.17.1.8). Catalysed by 4-hydroxy-tetrahydrodipicolinate reductase: dapB (FAY22_13085).
* (2S,4S)-4-Hydroxy-2,3,4,5-tetrahydrodipicolinate => 2,3,4,5-Tetrahydrodipicolinate. 2,3,4,5-Tetrahydrodipicolinate + NADP+ + H2O <=> (2S,4S)-4-Hydroxy-2,3,4,5-tetrahydrodipicolinate + NADPH + H+ (R04199, EC 1.17.1.8). Catalysed by 4-hydroxy-tetrahydrodipicolinate reductase: dapB.

## Other genes on the map
* asd (FAY22_10280): aspartate-semialdehyde dehydrogenase [K00133; EC 1.2.1.11]
